Organism: Spirosoma rhododendri. Proteins placed by automatic annotation (unreviewed entries).

Sub-pathway: IMP from hypoxanthine
Step 1 of 1: hypoxanthine phosphoribosyltransferase (EC 2.4.2.8). Genes: hpt (HH216_06450, A0A7L5DIC0)
  GMP + diphosphate = guanine + 5-phospho-alpha-D-ribose 1-diphosphate [RHEA:25424]
  IMP + diphosphate = hypoxanthine + 5-phospho-alpha-D-ribose 1-diphosphate [RHEA:17973]

Pathway: IMP biosynthesis via salvage pathway (purine metabolism) in Spirosoma rhododendri.
